Organism: Mus musculus (translated from human by orthology)
Evidence: text mining, prediction, high-throughput screens or automatic expansion of pathway diagrams; not curated as such by hand

Text-mined or predicted regulation:
1. Abl1 (Tyrosine-protein kinase ABL1) acts on [this gene product] [REACH, Sparser; PMID 23582058, 23847619, 24708409]
2. Hgf (Hepatocyte growth factor) acts on [this gene product] [REACH; PMID 17700527]
3. Foxo3 (Forkhead box protein O3) induces transcription of [this gene product] [ExTRI; PMID 22890845]
4. Transcription factors without a cited paper, each regulates transcription of [this gene product]: Cebpa, Egr1, Esr1, Ets1, Runx1, Tfap2c [PAZAR, DoRothEA confidence D]; Ctcf [ENCODE-proximal, PAZAR, DoRothEA confidence D]; Tp53 [RegNetwork, TRED, DoRothEA confidence D]; Znf207, Znf639 [ReMap, DoRothEA confidence D]
5. Phosphorylation at Tyr219 by Abl1 [REACH, Sparser; PMID 23582058, 23847619, 24708409]
6. Phosphorylation at Tyr336 by Hgf [REACH; PMID 17700527]

Target: Dgka
Identifier: O88673
Protein name: Diacylglycerol kinase alpha